Protein homeostasis > ubiquitin-proteasome system > 26S proteasome > 19S regulatory particle > non-ATPase components
Brassica oleracea, MapMan bin assignment (PLAZA 5.0)

Identifier: 19.2.5.2.2
Parent bin: Protein homeostasis > ubiquitin-proteasome system > 26S proteasome > 19S regulatory particle
Child terms with annotated genes: Protein homeostasis > ubiquitin-proteasome system > 26S proteasome > 19S regulatory particle > non-ATPase components > regulatory component RPN1 (4); Protein homeostasis > ubiquitin-proteasome system > 26S proteasome > 19S regulatory particle > non-ATPase components > regulatory component RPN11 (3); Protein homeostasis > ubiquitin-proteasome system > 26S proteasome > 19S regulatory particle > non-ATPase components > regulatory component RPN12 (2); Protein homeostasis > ubiquitin-proteasome system > 26S proteasome > 19S regulatory particle > non-ATPase components > regulatory component RPN13 (2); Protein homeostasis > ubiquitin-proteasome system > 26S proteasome > 19S regulatory particle > non-ATPase components > regulatory component RPN2 (3); Protein homeostasis > ubiquitin-proteasome system > 26S proteasome > 19S regulatory particle > non-ATPase components > regulatory component RPN3 (3); Protein homeostasis > ubiquitin-proteasome system > 26S proteasome > 19S regulatory particle > non-ATPase components > regulatory component RPN5 (3); Protein homeostasis > ubiquitin-proteasome system > 26S proteasome > 19S regulatory particle > non-ATPase components > regulatory component RPN6 (2); Protein homeostasis > ubiquitin-proteasome system > 26S proteasome > 19S regulatory particle > non-ATPase components > regulatory component RPN7 (3); Protein homeostasis > ubiquitin-proteasome system > 26S proteasome > 19S regulatory particle > non-ATPase components > regulatory component RPN8 (3); Protein homeostasis > ubiquitin-proteasome system > 26S proteasome > 19S regulatory particle > non-ATPase components > regulatory component RPN9 (2); Protein homeostasis > ubiquitin-proteasome system > 26S proteasome > 19S regulatory particle > non-ATPase components > regulatory component RPN10 (2)

Protein homeostasis > ubiquitin-proteasome system > 26S proteasome > 19S regulatory particle > non-ATPase components > regulatory component RPN1 (4):
- BolC7t40489H
- BolC7t46102H
- BolC8t48762H
- BolC1t01065H

Protein homeostasis > ubiquitin-proteasome system > 26S proteasome > 19S regulatory particle > non-ATPase components > regulatory component RPN11 (3):
BolC2t12135H BolC9t53680H BolC7t44928H

Protein homeostasis > ubiquitin-proteasome system > 26S proteasome > 19S regulatory particle > non-ATPase components > regulatory component RPN12 (2):
BolC9t54634H, BolC9t54666H

Protein homeostasis > ubiquitin-proteasome system > 26S proteasome > 19S regulatory particle > non-ATPase components > regulatory component RPN13 (2):
- BolC3t15563H
- BolC3t15564H

Protein homeostasis > ubiquitin-proteasome system > 26S proteasome > 19S regulatory particle > non-ATPase components > regulatory component RPN2 (3):
BolC3t14517H BolC4t23246H BolC4t27706H

Protein homeostasis > ubiquitin-proteasome system > 26S proteasome > 19S regulatory particle > non-ATPase components > regulatory component RPN3 (3):
- BolC6t40029H
- BolC7t42854H
- BolC8t49637H

Protein homeostasis > ubiquitin-proteasome system > 26S proteasome > 19S regulatory particle > non-ATPase components > regulatory component RPN5 (3):
BolC2t06376H, BolC3t13011H, BolC9t59526H

Protein homeostasis > ubiquitin-proteasome system > 26S proteasome > 19S regulatory particle > non-ATPase components > regulatory component RPN6 (2):
BolC5t31505H, BolC3t19811H

Protein homeostasis > ubiquitin-proteasome system > 26S proteasome > 19S regulatory particle > non-ATPase components > regulatory component RPN7 (3):
- BolC1t01941H
- BolC7t45870H
- BolC8t48588H

Protein homeostasis > ubiquitin-proteasome system > 26S proteasome > 19S regulatory particle > non-ATPase components > regulatory component RPN8 (3):
- BolC3t12832H
- BolC9t59869H
- BolC2t06215H

Protein homeostasis > ubiquitin-proteasome system > 26S proteasome > 19S regulatory particle > non-ATPase components > regulatory component RPN9 (2):
- BolC7t43412H
- BolC3t20437H

Protein homeostasis > ubiquitin-proteasome system > 26S proteasome > 19S regulatory particle > non-ATPase components > regulatory component RPN10 (2):
BolC7t46775H, BolC3t19974H
